N(7)-methylguanine-tRNA biosynthesis in Schaalia turicensis ACS-279-V-Col4

Class: tRNA modification. Proteins placed by automatic annotation (unreviewed entries).

Member: tRNA (guanine(46)-N(7))-methyltransferase (EC 2.1.1.33). Genes: trmB (HMPREF9241_01082, K0YRK2)
  guanosine(46) in tRNA + S-adenosyl-L-methionine = N(7)-methylguanosine(46) in tRNA + S-adenosyl-L-homocysteine [RHEA:42708]
